EMBL GEMs Kosmotoga arenicorallina S304: Folate Metabolism
Organism: Kosmotoga arenicorallina S304
10 reactions and 6 genes.
The model file names no subsystems; reactions are grouped by the subsystem or pathway that their identifiers have in BiGG, VMH, KEGG or MetaCyc, so a group may be only a fragment of its pathway.

1. Formimidoyltransferase cyclodeaminase reversible (FTCD), EC 4.3.1.4
   2 H+ + 5forthf c → 5,10-Methenyltetrahydrofolate + Ammonium  (cytosol)
   Genes: WP_068347959.1

2. Methenyltetrahydrofolate cyclohydrolase (MTHFC), EC 3.5.4.9
   H2O + 5,10-Methenyltetrahydrofolate ⇌ 10-Formyltetrahydrofolate + H+  (cytosol)
   Genes: WP_068345270.1

3. Methylenetetrahydrofolate dehydrogenase (NADP) (MTHFD), EC 1.5.1.5
   5,10-Methylenetetrahydrofolate + Nicotinamide adenine dinucleotide phosphate ⇌ 5,10-Methenyltetrahydrofolate + Nicotinamide adenine dinucleotide phosphate - reduced  (cytosol)
   Genes: WP_068345270.1

4. Tetrahydrofolate aminomethyltransferase (THFAT), EC 2.1.2.10
   H2O + 5,10-Methenyltetrahydrofolate → 5-Formyltetrahydrofolate + H+  (cytosol)

5. 5-Formyltetrahydrofolate (GLUFT), EC 2.1.2.5
   5-Formyltetrahydrofolate + L-Glutamate + H+ → 5,6,7,8-Tetrahydrofolate + N-Formyl-L-glutamate  (cytosol)
   Genes: WP_068346873.1

6. Formate-tetrahydrofolate ligase (FTHFLi), EC 6.3.4.3
   ATP + Formate + 5,6,7,8-Tetrahydrofolate → 10-Formyltetrahydrofolate + ADP + Phosphate  (cytosol)
   Genes: WP_068345270.1 or WP_068345274.1

7. Formimidoyltransferase cyclodeaminase (GLUFORT), EC 4.3.1.4
   L-Glutamate + 5forthf c ⇌ H+ + 5,6,7,8-Tetrahydrofolate + N-Formimidoyl-L-glutamate  (cytosol)
   Genes: WP_068346873.1

8. Glycolaldehyde dehydrogenase (GCALDD), EC 1.2.1.21
   Glycolaldehyde + H2O + Nicotinamide adenine dinucleotide → Glycolate + 2 H+ + Nicotinamide adenine dinucleotide - reduced  (cytosol)

9. 2-amino-4-hydroxy-6-hydroxymethyldihydropteridine diphosphokinase (HPPK)
   ATP + 2 Amino 4 hydroxy 6 hydroxymethyl 7 8 dihydropteridine → AMP + H+ + 2 Amino 4 hydroxy 6 hydroxymethyl 7 8 dihydropteridine diphosphate  (cytosol)
   Genes: WP_068345408.1

10. Dihydropteroate synthase (FOLD3), EC 2.5.1.15
   4-Aminobenzoate + 2 Amino 4 hydroxy 6 hydroxymethyl 7 8 dihydropteridine diphosphate → Dihydropteroate + Diphosphate  (cytosol)
   Genes: WP_084251597.1

Genes: WP_084251597.1, WP_068347959.1, WP_068345270.1, WP_068345274.1, WP_068346873.1, WP_068345408.1